Sulfate assimilation in Fulmarus glacialis

Class: Sulfur metabolism. Proteins placed by automatic annotation (unreviewed entries).

Other members. Genes: N327_08137 (A0A093I332), N327_12171 (A0A093L098)
